A KEGG organism pathway
Organism: Demequina sediminis (Prokaryotes > Bacteria > Actinomycetota > Demequina)
Derived from the reference map by orthology, which does not show that the pathway is active here.
Only part of this genome's gene assignments is listed here.

Reactions
* D-Xylulose <=> D-Xylulose 5-phosphate. ATP + D-Xylulose <=> ADP + D-Xylulose 5-phosphate (R01639, EC 2.7.1.17). Catalysed by xylulokinase: GCM25873_01910.
* D-Xylose <=> D-Xylulose (R01432, EC 5.3.1.5). Catalysed by xylose isomerase: xylA (GCM25873_01920).
* D-Ribulose 5-phosphate <=> D-Xylulose 5-phosphate (R01529, EC 5.1.3.1). Catalysed by ribulose-phosphate 3-epimerase: rpe (GCM25873_07960).
* L-Arabinose <=> L-Ribulose (R01761, EC 5.3.1.4). Catalysed by L-arabinose isomerase: araA (GCM25873_19290).
* L-Ribulose 5-phosphate <=> D-Xylulose 5-phosphate (R05850, EC 5.1.3.4). Catalysed by L-ribulose-5-phosphate 4-epimerase: GCM25873_19310.

Name of this pathway: Pentose and glucuronate interconversions - Demequina sediminis
KEGG pathway dss00040
Class: Metabolism > Carbohydrate metabolism
